Organism: Glacieibacterium frigidum. Proteins placed by automatic annotation (unreviewed entries).

Sub-pathway: heme O from protoheme
Step 1 of 1: heme o synthase (EC 2.5.1.141). Genes: ctaB (FMM06_10920, A0A552U7M6)
  heme b + (2E,6E)-farnesyl diphosphate + H2O = Fe(II)-heme o + diphosphate [RHEA:28070]

Pathway: heme O biosynthesis (porphyrin-containing compound metabolism) in Glacieibacterium frigidum.
